A KEGG organism pathway
Organism: Megasphaera elsdenii (Prokaryotes > Bacteria > other Bacillota > Megasphaera)
Derived from the reference map by orthology, which does not show that the pathway is active here.

Reactions:
  L-Asparaginyl-tRNA(Asn) => L-Aspartyl-tRNA(Asn). L-Asparaginyl-tRNA(Asn) + L-Glutamate + Orthophosphate + ADP <=> L-Aspartyl-tRNA(Asn) + L-Glutamine + ATP + H2O (R04212, EC 6.3.5.6). Catalysed by aspartyl-tRNA(Asn)/glutamyl-tRNA(Gln) amidotransferase subunit A: MELS_1574; aspartyl-tRNA(Asn)/glutamyl-tRNA(Gln) amidotransferase subunit B: MELS_1575; aspartyl-tRNA(Asn)/glutamyl-tRNA(Gln) amidotransferase subunit C: MELS_1573.
  L-Glutamate => L-Glutamyl-tRNA(Gln). ATP + L-Glutamate + tRNA(Gln) <=> AMP + Diphosphate + L-Glutamyl-tRNA(Gln) (R03651, EC 6.1.1.24). Catalysed by nondiscriminating glutamyl-tRNA synthetase: MELS_1376.
  Glutaminyl-tRNA => L-Glutamyl-tRNA(Gln). Glutaminyl-tRNA + L-Glutamate + Orthophosphate + ADP <=> L-Glutamyl-tRNA(Gln) + L-Glutamine + ATP + H2O (R03905, EC 6.3.5.7). Catalysed by aspartyl-tRNA(Asn)/glutamyl-tRNA(Gln) amidotransferase subunit A: MELS_1574; aspartyl-tRNA(Asn)/glutamyl-tRNA(Gln) amidotransferase subunit B: MELS_1575; aspartyl-tRNA(Asn)/glutamyl-tRNA(Gln) amidotransferase subunit C: MELS_1573.
  L-Glutamate => L-Glutamyl-tRNA(Glu). tRNA(Glu) + L-Glutamate + ATP <=> L-Glutamyl-tRNA(Glu) + Diphosphate + AMP (R05578, EC 6.1.1.17, 6.1.1.24). Catalysed by glutamyl-tRNA synthetase: MELS_1159; nondiscriminating glutamyl-tRNA synthetase: MELS_1376.

Other genes on the map:
  MELS_R022: tRNA-Ala [K14218]
  MELS_R024: tRNA-Ala [K14218]
  MELS_R037: tRNA-Ala [K14218]
  MELS_R049: tRNA-Ala [K14218]
  MELS_R031: tRNA-Arg [K14219]
  MELS_R043: tRNA-Arg [K14219]
  MELS_R051: tRNA-Arg [K14219]
  MELS_R063: tRNA-Arg [K14219]
  MELS_R064: tRNA-Arg [K14219]
  MELS_R026: tRNA-Asn [K14220]
  MELS_R052: tRNA-Asn [K14220]
  MELS_R070: tRNA-Asn [K14220]
  MELS_R038: tRNA-Asp [K14221]
  MELS_R075: tRNA-Asp [K14221]
  MELS_R078: tRNA-Asp [K14221]
  MELS_R041: tRNA-Cys [K14222]
  MELS_R027: tRNA-Gln [K14223]
  MELS_R071: tRNA-Gln [K14223]
  MELS_R082: tRNA-Gln [K14223]
  MELS_R029: tRNA-Glu [K14224]
  MELS_R053: tRNA-Glu [K14224]
  MELS_R073: tRNA-Glu [K14224]
  MELS_R025: tRNA-Gly [K14225]
  MELS_R040: tRNA-Gly [K14225]
  MELS_R062: tRNA-Gly [K14225]
  MELS_R067: tRNA-Gly [K14225]
  MELS_R069: tRNA-Gly [K14225]
  MELS_R081: tRNA-His [K14226]
  MELS_R044: tRNA-Ile [K14227]
  MELS_R045: tRNA-Ile [K14227]
  MELS_R048: tRNA-Ile [K14227]
  MELS_R042: tRNA-Leu [K14228]
  MELS_R054: tRNA-Leu [K14228]
  MELS_R055: tRNA-Leu [K14228]
  MELS_R077: tRNA-Leu [K14228]
  MELS_R079: tRNA-Leu [K14228]
  MELS_R085: tRNA-Leu [K14228]
  MELS_R028: tRNA-Lys [K14229]
  MELS_R066: tRNA-Lys [K14229]
  MELS_R072: tRNA-Lys [K14229]
  MELS_R083: tRNA-Lys [K14229]
  MELS_R034: tRNA-Met [K14230]
  MELS_R036: tRNA-Met [K14230]
  MELS_R060: tRNA-Met [K14230]
  MELS_R039: tRNA-Phe [K14231]
  MELS_R076: tRNA-Phe [K14231]
  MELS_R056: tRNA-Pro [K14232]
  MELS_R058: tRNA-Pro [K14232]
  MELS_R061: tRNA-Pro [K14232]
  MELS_R084: tRNA-Pro [K14232]
  MELS_R023: tRNA-Ser [K14233]
  MELS_R057: tRNA-Ser [K14233]
  MELS_R059: tRNA-Ser [K14233]
  MELS_R065: tRNA-Ser [K14233]
  MELS_R080: pseudogene [K14233]
  MELS_R032: tRNA-Thr [K14234]
  MELS_R035: tRNA-Thr [K14234]
  MELS_R068: tRNA-Thr [K14234]
  MELS_R050: tRNA-Trp [K14235]
  MELS_R033: tRNA-Tyr [K14236]
  MELS_R030: tRNA-Val [K14237]
  MELS_R046: tRNA-Val [K14237]
  MELS_R047: tRNA-Val [K14237]
  MELS_R074: tRNA-Val [K14237]

Compounds on the reference map, across all species:
L-Glutamate; Glycine; L-Alanine; L-Lysine; L-Aspartate; L-Arginine; L-Glutamine; L-Serine; L-Methionine; L-Tryptophan; L-Phenylalanine; L-Tyrosine; L-Cysteine; Tetrahydrofolate; L-Leucine; L-Histidine; L-Proline; L-Asparagine; L-Valine; L-Threonine; 10-Formyltetrahydrofolate; L-Isoleucine; L-Alanyl-tRNA; O-Phospho-L-serine; L-Lysyl-tRNA; L-Leucyl-tRNA; L-Arginyl-tRNA(Arg); Glutaminyl-tRNA; Glycyl-tRNA(Gly); L-Methionyl-tRNA; L-Seryl-tRNA(Ser); L-Valyl-tRNA(Val); L-Prolyl-tRNA(Pro); L-Tyrosyl-tRNA(Tyr); L-Aspartyl-tRNA(Asp); L-Glutamyl-tRNA(Glu); L-Histidyl-tRNA(His); L-Threonyl-tRNA(Thr); L-Cysteinyl-tRNA(Cys); L-Isoleucyl-tRNA(Ile); N-Formylmethionyl-tRNA; L-Asparaginyl-tRNA(Asn); L-Phenylalanyl-tRNA(Phe); L-Tryptophanyl-tRNA(Trp); L-Glutamyl-tRNA(Gln); L-Aspartyl-tRNA(Asn); L-Seryl-tRNA(Sec); L-Selenocysteinyl-tRNA(Sec); L-Pyrrolysine; O-Phosphoseryl-tRNA(Sec); O-Phosphoseryl-tRNA(Cys); L-Pyrrolysyl-tRNA(Pyl)

Name of this pathway: Aminoacyl-tRNA biosynthesis - Megasphaera elsdenii
KEGG pathway med00970
Class: Genetic Information Processing > Translation
